One subsystem of KBase model GCF_000591055.1, a genome-scale metabolic model of Natronomonas moolapensis 8.8.11: 5 reactions and 8 genes.
The model file names no subsystems; reactions are grouped by the subsystem or pathway that their identifiers have in BiGG, VMH, KEGG or MetaCyc, so a group may be only a fragment of its pathway.

reaction | equation | compartment | EC | gene rule | PMID
3-Oxopropanoate:NAD+ oxidoreductase (decarboxylating, CoA-acetylating) | NAD + CoA + 3-Oxopropanoate <-> NADH + CO2 + Acetyl-CoA | cytosol | 1.2.1.18, 1.2.1.27 | NMLP_RS05185 | -
3-Hydroxypropionyl-CoA hydro-lyase | 3-Hydroxypropanoyl-CoA <-> H2O + Acrylyl-CoA | cytosol | 4.2.1.116, 4.2.1.17 | NMLP_RS12675 and NMLP_RS11070 and NMLP_RS05750 and NMLP_RS12615 and NMLP_RS07125 | -
L-aspartate 1-carboxy-lyase (beta-alanine-forming) | L-Aspartate + H+ -> CO2 + beta-Alanine | cytosol | 4.1.1.11, 4.1.1.15 | - | -
3-aminopropanal:NAD+ oxidoreductase | NADH + 2 H+ + beta-Alanine <-> H2O + NAD + 3-Aminopropanal | cytosol | 1.2.1.-, 1.2.1.19, 1.2.1.3 | NMLP_RS03525 and NMLP_RS05565 | -
(R)-Pantoate:beta-alanine ligase (AMP-forming) | ATP + beta-Alanine + Pantoate -> PPi + AMP + 2 H+ + PAN | cytosol | 6.3.2.1 | - | -

Subsystem: beta-Alanine metabolism